EMBL GEMs Phaeobacter porticola P97: Valine, leucine, and isoleucine metabolism
Organism: Phaeobacter porticola P97
21 reactions and 23 genes.
The model file names no subsystems; reactions are grouped by the subsystem or pathway that their identifiers have in BiGG, VMH, KEGG or MetaCyc, so a group may be only a fragment of its pathway.

1. 3-hydroxyisobutyryl-CoA hydrolase (3HBCOAHL), EC 3.1.2.4
   H2O + (S)-3-Hydroxyisobutyryl-CoA => CoA + H+ + 3-Hydroxy-2-methylpropanoate  (cytosol)
   Genes: WP_072506654.1

2. 3-hydroxyisobutyrate dehydrogenase (HIBDkt), EC 1.1.1.35
   NAD+ + 3-Hydroxy-2-methylpropanoate => H+ + NADH + (S)-Methylmalonate semialdehyde  (cytosol)
   Genes: WP_072504740.1

3. Acetolactate synthase (ACLS), EC 2.2.1.6
   H+ + 2 Pyruvate => (S)-2-Acetolactate + CO2  (cytosol)
   Genes: WP_072503832.1 or WP_072504320.1 or (WP_072504937.1 and WP_072504938.1)

4. Ketol-acid reductoisomerase (2,3-dihydroxy-3-methylbutanoate) (KARA1), EC 1.1.1.86
   (R)-2,3-Dihydroxy-3-methylbutanoate + NADP+ <=> (S)-2-Acetolactate + H+ + NADPH  (cytosol)
   Genes: WP_072506477.1

5. Acyl CoA dehydrogenase  isobutyryl CoA (ACOADH2), EC 1.3.99.2
   O2 + 2 Isobutyryl-CoA => 2 H2O + 2 2-Methylprop-2-enoyl-CoA  (cytosol)
   Genes: WP_072505978.1

6. Dihydroxy-acid dehydratase (2,3-dihydroxy-3-methylbutanoate) (DHAD1), EC 4.2.1.9
   (R)-2,3-Dihydroxy-3-methylbutanoate => 3-Methyl-2-oxobutanoate + H2O  (cytosol)
   Genes: WP_072503779.1 or WP_072503795.1 or WP_072505264.1

7. 2-isopropylmalate synthase (IPPS), EC 2.3.3.13
   3-Methyl-2-oxobutanoate + Acetyl-CoA + H2O => 3-Carboxy-3-hydroxy-4-methylpentanoate + CoA + H+  (cytosol)
   Genes: WP_072504657.1 or WP_072505381.1

8. 2-isopropylmalate hydratase (IPPMIb), EC 4.2.1.33
   2-Isopropylmaleate + H2O <=> 3-Carboxy-3-hydroxy-4-methylpentanoate  (cytosol)
   Genes: WP_072503754.1 or (WP_072503753.1 and WP_072503754.1)

9. Valine dehydrogenase (VALDHr), EC 1.4.1.23, 1.4.1.9
   H2O + NAD+ + L-Valine <=> 3-Methyl-2-oxobutanoate + H+ + NADH + Ammonium  (cytosol)
   Genes: WP_072504952.1

10. Valine transaminase (VALTA), EC 2.6.1.6
   2-Oxoglutarate + L-Valine <=> 3-Methyl-2-oxobutanoate + L-Glutamate  (cytosol)
   Genes: WP_072505968.1 or WP_072506094.1

11. Isoleucine transaminase (ILETA), EC 2.6.1.42
   2-Oxoglutarate + L-Isoleucine <=> (S)-3-Methyl-2-oxopentanoate + L-Glutamate  (cytosol)
   Genes: WP_072505968.1

12. Leucine transaminase (LEUTA), EC 2.6.1.67
   2-Oxoglutarate + L-Leucine <=> 4-Methyl-2-oxopentanoate + L-Glutamate  (cytosol)
   Genes: WP_072505968.1 or WP_072506094.1

13. Leucine transaminase (irreversible) (LEUTAi), EC 2.6.1.67
   4-Methyl-2-oxopentanoate + L-Glutamate => 2-Oxoglutarate + L-Leucine  (cytosol)
   Genes: WP_072503784.1 or WP_072505968.1

14. L leucine dehydrogenase (LLEUDr), EC 1.4.1.9
   H2O + L-Leucine + NAD+ <=> 4-Methyl-2-oxopentanoate + H+ + NADH + Ammonium  (cytosol)
   Genes: WP_072504952.1

15. 3-isopropylmalate dehydrogenase (IPMD), EC 1.1.1.85
   3-Carboxy-2-hydroxy-4-methylpentanoate + NAD+ => 3-Carboxy-4-methyl-2-oxopentanoate + H+ + NADH  (cytosol)
   Genes: WP_072503750.1

16. 2-Oxo-4-methyl-3-carboxypentanoate decarboxylation (OMCDC), EC 1.1.1.85
   3-Carboxy-4-methyl-2-oxopentanoate + H+ => 4-Methyl-2-oxopentanoate + CO2  (cytosol)
   Genes: none (spontaneous)

17. 3-isopropylmalate dehydratase (IPPMIa), EC 4.2.1.33
   3-Carboxy-2-hydroxy-4-methylpentanoate <=> 2-Isopropylmaleate + H2O  (cytosol)
   Genes: WP_072503754.1 or (WP_072503753.1 and WP_072503754.1)

18. L-threonine deaminase (THRD_L), EC 4.3.1.19
   L-Threonine => 2-Oxobutanoate + Ammonium  (cytosol)
   Genes: WP_072505629.1 or WP_072506102.1 or WP_072506183.1

19. 2-aceto-2-hydroxybutanoate synthase (ACHBS), EC 2.2.1.6
   2-Oxobutanoate + H+ + Pyruvate => (S)-2-Aceto-2-hydroxybutanoate + CO2  (cytosol)
   Genes: WP_072504320.1 or (WP_072504937.1 and WP_072504938.1)

20. Ketol-acid reductoisomerase (2-Acetolactate) (KARA2), EC 1.1.1.86
   (S)-2-Aceto-2-hydroxybutanoate + H+ + NADPH <=> (R)-2,3-Dihydroxy-3-methylpentanoate + NADP+  (cytosol)
   Genes: WP_072506477.1

21. Dihydroxy-acid dehydratase (2,3-dihydroxy-3-methylpentanoate) (DHAD2), EC 4.2.1.9
   (R)-2,3-Dihydroxy-3-methylpentanoate => (S)-3-Methyl-2-oxopentanoate + H2O  (cytosol)
   Genes: WP_072503779.1 or WP_072503795.1 or WP_072505264.1

Genes: WP_072506654.1, WP_072504320.1, WP_072504937.1, WP_072504938.1, WP_072503832.1, WP_072505978.1, WP_072503779.1, WP_072503795.1, WP_072505264.1, WP_072504740.1, WP_072505968.1, WP_072503750.1, WP_072503754.1, WP_072503753.1, WP_072504657.1, WP_072505381.1, WP_072506477.1, WP_072506094.1, WP_072503784.1, WP_072504952.1, WP_072505629.1, WP_072506102.1, WP_072506183.1